# Mannose type O-glycan biosynthesis - Leptosomus discolor (cuckoo roller)
KEGG pathway ldi00515
Organism: Leptosomus discolor (cuckoo roller) (Eukaryotes > Animals > Birds > other Telluraves)
The steps and any description are KEGG's general ones. This genome's genes are matched to them by orthology.
Class: Metabolism > Glycan biosynthesis and metabolism

O-glycan biosynthesis, mannose type (core M3) (module M00872, partly present):
1. Dolichyl phosphate D-mannose + [Protein]-L-serine => (Man)1 (Ser/Thr)1. Dolichyl phosphate D-mannose + [Protein]-L-serine <=> Dolichyl phosphate + G13027 (R07620, EC 2.4.1.109). Catalysed by dolichyl-phosphate-mannose-protein mannosyltransferase: POMT1 (104348464), POMT2 (104344240).
2. (Man)1 (Ser/Thr)1 => (GlcNAc)1 (Man)1 (Ser/Thr)1. UDP-N-acetyl-D-glucosamine + G13027 <=> UDP + G13087 (R11407, EC 2.4.1.312). Catalysed by protein O-mannose beta-1,4-N-acetylglucosaminyltransferase: POMGNT2 (104351382).
3. (GlcNAc)1 (Man)1 (Ser/Thr)1 => O-mannose core M3. G13087 + UDP-N-acetyl-D-galactosamine <=> O-mannose core M3 + UDP (R12292, EC 2.4.1.313). Catalysed by beta-1,3-N-acetylgalactosaminyltransferase 2: B3GALNT2 (104344542).
4. O-mannose core M3 => Phospho-core M3. O-mannose core M3 + ATP <=> Phospho-core M3 + ADP (R12293, EC 2.7.1.183). Catalysed by glycoprotein-mannosyl O6-kinase: POMK (104352380).
5. New starting compound: CTP + D-Ribitol 5-phosphate => CDP-ribitol. CTP + D-Ribitol 5-phosphate <=> Diphosphate + CDP-ribitol (R02921, EC 2.7.7.40). Catalysed by D-ribitol-5-phosphate cytidylyltransferase: CRPPA (104350734).
6. CDP-ribitol + Phospho-core M3 => (GalNAc)1 (GlcNAc)1 (Man)1 (Rib-ol)1 (P)2 (Ser/Thr)1. Phospho-core M3 + CDP-ribitol <=> G13093 + CMP (R12294, EC 2.7.8.-). Catalysed by fukutin: FKTN (104339873).
7. (GalNAc)1 (GlcNAc)1 (Man)1 (Rib-ol)1 (P)2 (Ser/Thr)1 => (GalNAc)1 (GlcNAc)1 (Man)1 (Rib-ol)2 (P)3 (Ser/Thr)1. Reaction R12295. No gene is listed for this step.
8. (GalNAc)1 (GlcNAc)1 (Man)1 (Rib-ol)2 (P)3 (Ser/Thr)1 => (GalNAc)1 (GlcNAc)1 (Man)1 (Rib-ol)2 (Xyl)1 (P)3 (Ser/Thr)1. UDP-D-xylose + G13094 <=> UDP + G13095 (R12244, EC 2.4.2.61). Catalysed by alpha-dystroglycan beta1,4-xylosyltransferase: RXYLT1 (104355077).
9. (GalNAc)1 (GlcNAc)1 (Man)1 (Rib-ol)2 (Xyl)1 (P)3 (Ser/Thr)1 => (GalNAc)1 (GlcA)1 (GlcNAc)1 (Man)1 (Rib-ol)2 (Xyl)1 (P)3 (Ser/Thr)1. Reaction R12296. No gene is listed for this step.
10. (GalNAc)1 (GlcA)1 (GlcNAc)1 (Man)1 (Rib-ol)2 (Xyl)1 (P)3 (Ser/Thr)1 => (GalNAc)1 (GlcA)1 (GlcNAc)1 (Man)1 (Rib-ol)2 (Xyl)2 (P)3 (Ser/Thr)1. G13096 + UDP-D-xylose <=> G13097 + UDP (R12297, EC 2.4.2.-). Catalysed by glycosyltransferase-like protein LARGE: LARGE2 (104346330), LARGE1 (104343140).
11. (GalNAc)1 (GlcA)1 (GlcNAc)1 (Man)1 (Rib-ol)2 (Xyl)2 (P)3 (Ser/Thr)1 => (GalNAc)1 (GlcA)2 (GlcNAc)1 (Man)1 (Rib-ol)2 (Xyl)2 (P)3 (Ser/Thr)1. G13097 + UDP-D-glucuronate <=> G13098 + UDP (R12298, EC 2.4.1.-). Catalysed by glycosyltransferase-like protein LARGE: LARGE2, LARGE1.

Further reactions:
(Man)1 (Ser/Thr)1 => (GlcNAc)1 (Man)1 (Ser/Thr)1. UDP-N-acetyl-D-glucosamine + G13027 <=> UDP + G13026 (R07619, EC 2.4.1.-). Catalysed by beta-1,2-N-acetylglucosaminyltransferase: POMGNT1 (104343920).
(GlcNAc)1 (Man)1 (Ser/Thr)1 => (GlcNAc)2 (Man)1 (Ser/Thr)1. UDP-N-acetyl-D-glucosamine + G13026 <=> UDP + G13028 (R07621, EC 2.4.1.-). Catalysed by mannosyl alpha-1,6-glycoprotein beta-1,6-N-acetyl-glucosaminyltransferase, isozyme B: MGAT5B (104346398).

Other genes on the map:
B4GALT1 (104343891): beta-1,4-galactosyltransferase 1 [K07966; EC 2.4.1.22, 2.4.1.90, 2.4.1.38, 2.4.1.-]
104344500: beta-1,4-galactosyltransferase 3-like [K07968; EC 2.4.1.90, 2.4.1.38, 2.4.1.-]
104352148: galactosylgalactosylxylosylprotein 3-beta-glucuronosyltransferase 1-like [K00735; EC 2.4.1.135]
B3GAT1 (104348605): galactosylgalactosylxylosylprotein 3-beta-glucuronosyltransferase 1 [K00735; EC 2.4.1.135]
CHST10 (104349848): carbohydrate sulfotransferase 10 [K09674; EC 2.8.2.-]
FUT9 (104354125): alpha-(1,3)-fucosyltransferase 9 [K03663; EC 2.4.1.152]
